Coenzyme metabolism > prenylquinone biosynthesis > accessory protein activities > ABC1-type kinase (COQ8)
Medicago truncatula, MapMan bin assignment (PLAZA 5.0)

Identifier: 7.8.5.2
Parent bin: Coenzyme metabolism > prenylquinone biosynthesis > accessory protein activities

Genes assigned to this bin (1):
- Medtr1g085610
